One subsystem of EMBL GEMs Enterovibrio norvegicus DSM 15893, a genome-scale metabolic model of Enterovibrio norvegicus DSM 15893: 17 reactions and 17 genes.
The model file names no subsystems; reactions are grouped by the subsystem or pathway that their identifiers have in BiGG, VMH, KEGG or MetaCyc, so a group may be only a fragment of its pathway.

1. Homoserine O trans acetylase, EC 2.3.1.31
   Acetyl-CoA + L-Homoserine ⇌ CoA + O Acetyl L homoserine  (cytosol)
   Genes: BM082_RS10885

2. O acetylhomoserine  thiol  lyase, EC 2.5.1.49
   Hydrogen sulfide + O Acetyl L homoserine → Acetate + H+ + L-Homocysteine  (cytosol)
   Genes: BM082_RS10885 or BM082_RS20965

3. Adenosylhomocysteinase, EC 3.3.1.1
   S-Adenosyl-L-homocysteine + H2O ⇌ Adenosine + L-Homocysteine  (cytosol)

4. Homocysteine S-methyltransferase, EC 2.1.1.10
   S-Adenosyl-L-methionine + L-Homocysteine → S-Adenosyl-L-homocysteine + H+ + L-Methionine  (cytosol)
   Genes: BM082_RS00705

5. S-adenosylhomocysteine nucleosidase, EC 3.2.2.9
   S-Adenosyl-L-homocysteine + H2O → Adenine + S-Ribosyl-L-homocysteine  (cytosol)
   Genes: dgt or mtnN or BM082_RS12835

6. Methionine adenosyltransferase, EC 2.5.1.6
   ATP + H2O + L-Methionine → S-Adenosyl-L-methionine + Phosphate + Diphosphate  (cytosol)
   Genes: metK

7. Methionine g lyase, EC 4.4.1.11
   H2O + L-Methionine → 2-Oxobutanoate + Ammonium + Methanethiol  (cytosol)
   Genes: BM082_RS10885

8. Methionine oxidation (spontaneous)
   Hydrogen peroxide + L-Methionine → H2O + L-Methionine Sulfoxide  (cytosol)
   Genes: none (spontaneous)

9. L-methionine-S-oxide reductase, EC 1.8.4.14
   L-Methionine Sulfoxide + Reduced thioredoxin → H2O + L-Methionine + Oxidized thioredoxin  (cytosol)
   Genes: msrB or (trxA and msrA) or (trxC and msrA)

10. Methionine oxidation 2 (spontaneous)
   Hydrogen peroxide + L-Methionine → H2O + L-methionine-R-sulfoxide  (cytosol)
   Genes: none (spontaneous)

11. L-methionine-R-sulfoxide reductase, EC 1.8.4.14
   L-methionine-R-sulfoxide + Reduced thioredoxin → H2O + L-Methionine + Oxidized thioredoxin  (cytosol)
   Genes: msrB or msrB or (trxA and msrB) or (trxC and msrB)

12. Methionine synthase, EC 2.1.1.13
   5-Methyltetrahydrofolate + L-Homocysteine → H+ + L-Methionine + 5,6,7,8-Tetrahydrofolate  (cytosol)
   Genes: metH

13. METS, EC 2.1.1.13
   5-Methyltetrahydrofolate + L-Homocysteine → L-Methionine + 5,6,7,8-Tetrahydrofolate  (cytosol)
   Genes: metH

14. Homoserine O-succinyltransferase, EC 2.3.1.46
   L-Homoserine + Succinyl-CoA → CoA + O-Succinyl-L-homoserine  (cytosol)
   Genes: metA

15. O-succinylhomoserine lyase (L-cysteine), EC 2.5.1.48
   L-Cysteine + O-Succinyl-L-homoserine → L-Cystathionine + H+ + Succinate  (cytosol)
   Genes: BM082_RS09395

16. Cystathionine b-lyase, EC 4.4.1.8
   L-Cystathionine + H2O → L-Homocysteine + Ammonium + Pyruvate  (cytosol)
   Genes: metC or BM082_RS03700 or BM082_RS13815

17. O-succinylhomoserine lyase (H2S), EC 2.5.1.48
   Hydrogen sulfide + O-Succinyl-L-homoserine → H+ + L-Homocysteine + Succinate  (cytosol)
   Genes: BM082_RS10885

Subsystem: Methionine Metabolism